# Lipoic acid metabolism - Actinosynnema mirum
KEGG pathway ami00785
Organism: Actinosynnema mirum (Prokaryotes > Bacteria > Actinomycetota > Actinosynnema)
Derived from the reference map by orthology, which does not show that the pathway is active here.
Class: Metabolism > Metabolism of cofactors and vitamins

Pyruvate oxidation, pyruvate => acetyl-CoA (module M00307, complete in this genome):
1) Pyruvate + Thiamin diphosphate => 2-(alpha-Hydroxyethyl)thiamine diphosphate. Pyruvate + Thiamin diphosphate <=> 2-(alpha-Hydroxyethyl)thiamine diphosphate + CO2 (R00014, EC 1.2.4.1). Catalysed by pyruvate dehydrogenase E1 component: Amir_1333.
2) 2-(alpha-Hydroxyethyl)thiamine diphosphate + Enzyme N6-(lipoyl)lysine <=> [Dihydrolipoyllysine-residue acetyltransferase] S-acetyldihydrolipoyllysine + Thiamin diphosphate (R03270, EC 1.2.4.1). Catalysed by pyruvate dehydrogenase E1 component: Amir_1333.
3) [Dihydrolipoyllysine-residue acetyltransferase] S-acetyldihydrolipoyllysine => Acetyl-CoA + Enzyme N6-(dihydrolipoyl)lysine. Acetyl-CoA + Enzyme N6-(dihydrolipoyl)lysine <=> CoA + [Dihydrolipoyllysine-residue acetyltransferase] S-acetyldihydrolipoyllysine (R02569, EC 2.3.1.12). Catalysed by pyruvate dehydrogenase E2 component (dihydrolipoyllysine-residue acetyltransferase): Amir_1350.
* Alternative to steps 1-3: Pyruvate => Acetyl-CoA. Pyruvate + CoA + NAD+ <=> Acetyl-CoA + CO2 + NADH + H+ (R00209, EC 1.2.1.104). Catalysed by pyruvate dehydrogenase E1 component: Amir_1333; dihydrolipoyl dehydrogenase: Amir_1351, Amir_6148; pyruvate dehydrogenase E2 component (dihydrolipoyllysine-residue acetyltransferase): Amir_1350.
4) Enzyme N6-(dihydrolipoyl)lysine <=> Enzyme N6-(lipoyl)lysine. Enzyme N6-(dihydrolipoyl)lysine + NAD+ <=> Enzyme N6-(lipoyl)lysine + NADH + H+ (R07618, EC 1.8.1.4). Catalysed by dihydrolipoyl dehydrogenase: Amir_1351, Amir_6148.

Lipoic acid biosynthesis, plants and bacteria, octanoyl-ACP => dihydrolipoyl-E2/H (module M00881, complete in this genome):
1) Octanoyl-[acp] => [Lipoyl-carrier protein E2]-N6-octanoyl-L-lysine. Octanoyl-[acp] + Lipoyl-carrier protein E2 <=> [Lipoyl-carrier protein E2]-N6-octanoyl-L-lysine + Acyl-carrier protein (R12427, EC 2.3.1.181). Catalysed by lipoyl(octanoyl) transferase: Amir_1344.
2) [Lipoyl-carrier protein E2]-N6-octanoyl-L-lysine => Enzyme N6-(dihydrolipoyl)lysine. [Lipoyl-carrier protein E2]-N6-octanoyl-L-lysine + [Fe-S] cluster scaffold protein carrying a [4Fe-4S]2+ cluster + 2 S-Adenosyl-L-methionine + 2 Reduced [2Fe-2S] ferredoxin + 8 H+ <=> Enzyme N6-(dihydrolipoyl)lysine + [Fe-S] cluster scaffold protein + 2 Hydrogen sulfide + 4 Fe2+ + 2 L-Methionine + 2 5'-Deoxyadenosine + 2 Oxidized [2Fe-2S] ferredoxin (R12423, EC 2.8.1.8). Catalysed by lipoyl synthase: Amir_1340.
3) From the substrate of step 1: Octanoyl-[acp] => [Glycine cleavage system H]-N6-octanoyl-L-lysine. Octanoyl-[acp] + Glycine cleavage system H <=> [Glycine cleavage system H]-N6-octanoyl-L-lysine + Acyl-carrier protein (R12428, EC 2.3.1.181). Catalysed by lipoyl(octanoyl) transferase: Amir_1344.
4) [Glycine cleavage system H]-N6-octanoyl-L-lysine => Dihydrolipoylprotein. [Glycine cleavage system H]-N6-octanoyl-L-lysine + [Fe-S] cluster scaffold protein carrying a [4Fe-4S]2+ cluster + 2 S-Adenosyl-L-methionine + 2 Reduced [2Fe-2S] ferredoxin + 8 H+ <=> Dihydrolipoylprotein + [Fe-S] cluster scaffold protein + 2 Hydrogen sulfide + 4 Fe2+ + 2 L-Methionine + 2 5'-Deoxyadenosine + 2 Oxidized [2Fe-2S] ferredoxin (R12424, EC 2.8.1.8). Catalysed by lipoyl synthase: Amir_1340.

Glycine cleavage system (module M00621, complete in this genome):
1) Glycine + Lipoylprotein <=> [Protein]-S8-aminomethyldihydrolipoyllysine + CO2 (R03425, EC 1.4.4.2). Catalysed by glycine cleavage system P protein (glycine dehydrogenase): Amir_5352.
2) [Protein]-S8-aminomethyldihydrolipoyllysine + Tetrahydrofolate <=> Dihydrolipoylprotein + 5,10-Methylenetetrahydrofolate + Ammonia (R04125, EC 2.1.2.10). Catalysed by glycine cleavage system T protein (aminomethyltransferase): Amir_3929, Amir_5660.
3) Dihydrolipoylprotein <=> Lipoylprotein. Dihydrolipoylprotein + NAD+ <=> Lipoylprotein + NADH + H+ (R03815, EC 1.8.1.4). Catalysed by dihydrolipoyl dehydrogenase: Amir_1351, Amir_6148.
4) From the substrate of step 2: Glycine + Tetrahydrofolate => Ammonia + 5,10-Methylenetetrahydrofolate. Glycine + Tetrahydrofolate + NAD+ <=> 5,10-Methylenetetrahydrofolate + Ammonia + CO2 + NADH + H+ (R01221, EC 1.4.1.27). Catalysed by glycine cleavage system P protein (glycine dehydrogenase): Amir_5352; dihydrolipoyl dehydrogenase: Amir_1351, Amir_6148; glycine cleavage system T protein (aminomethyltransferase): Amir_3929, Amir_5660; glycine cleavage system H protein: Amir_5357, Amir_6247.

Further reactions:
* Links Enzyme N6-(dihydrolipoyl)lysine + 2-Methylpropanoyl-CoA and [Dihydrolipoyllysine-residue (2-methylpropanoyl)transferase] S-(2-methylpropanoyl)dihydrolipoyllysine. 2-Methylpropanoyl-CoA + Enzyme N6-(dihydrolipoyl)lysine <=> CoA + [Dihydrolipoyllysine-residue (2-methylpropanoyl)transferase] S-(2-methylpropanoyl)dihydrolipoyllysine (R02662, EC 2.3.1.168). Catalysed by 2-oxoisovalerate dehydrogenase E2 component (dihydrolipoyl transacylase): Amir_5001, Amir_6981.
* Links Enzyme N6-(dihydrolipoyl)lysine + (S)-2-Methylbutanoyl-CoA and [Dihydrolipoyllysine-residue (2-methylpropanoyl)transferase] S-(2-methylbutanoyl)dihydrolipoyllysine. (S)-2-Methylbutanoyl-CoA + Enzyme N6-(dihydrolipoyl)lysine <=> CoA + [Dihydrolipoyllysine-residue (2-methylpropanoyl)transferase] S-(2-methylbutanoyl)dihydrolipoyllysine (R03174, EC 2.3.1.168). Catalysed by 2-oxoisovalerate dehydrogenase E2 component (dihydrolipoyl transacylase): Amir_5001, Amir_6981.
* Links Enzyme N6-(dihydrolipoyl)lysine + 3-Methylbutanoyl-CoA and [Dihydrolipoyllysine-residue (2-methylpropanoyl)transferase] S-(3-methylbutanoyl)dihydrolipoyllysine. 3-Methylbutanoyl-CoA + Enzyme N6-(dihydrolipoyl)lysine <=> CoA + [Dihydrolipoyllysine-residue (2-methylpropanoyl)transferase] S-(3-methylbutanoyl)dihydrolipoyllysine (R04097, EC 2.3.1.168). Catalysed by 2-oxoisovalerate dehydrogenase E2 component (dihydrolipoyl transacylase): Amir_5001, Amir_6981.
* 2-Oxoglutarate + Thiamin diphosphate => 3-Carboxy-1-hydroxypropyl-ThPP. 2-Oxoglutarate + Thiamin diphosphate <=> 3-Carboxy-1-hydroxypropyl-ThPP + CO2 (R00621, EC 1.2.4.2). Catalysed by multifunctional 2-oxoglutarate metabolism enzyme: Amir_6253.
* 3-Carboxy-1-hydroxypropyl-ThPP + Enzyme N6-(lipoyl)lysine <=> [Dihydrolipoyllysine-residue succinyltransferase] S-succinyldihydrolipoyllysine + Thiamin diphosphate (R03316, EC 1.2.4.2). Catalysed by multifunctional 2-oxoglutarate metabolism enzyme: Amir_6253.
* Links Thiamin diphosphate + 3-Methyl-2-oxobutanoic acid and 2-Methyl-1-hydroxypropyl-ThPP. 3-Methyl-2-oxobutanoic acid + Thiamin diphosphate <=> 2-Methyl-1-hydroxypropyl-ThPP + CO2 (R07599, EC 1.2.4.4). Catalysed by 2-oxoisovalerate dehydrogenase E1 component subunit alpha: Amir_5003, Amir_6983; 2-oxoisovalerate dehydrogenase E1 component subunit beta: Amir_5002, Amir_6982.
* Links 2-Methyl-1-hydroxypropyl-ThPP + Enzyme N6-(lipoyl)lysine and Thiamin diphosphate + [Dihydrolipoyllysine-residue (2-methylpropanoyl)transferase] S-(2-methylpropanoyl)dihydrolipoyllysine. 2-Methyl-1-hydroxypropyl-ThPP + Enzyme N6-(lipoyl)lysine <=> [Dihydrolipoyllysine-residue (2-methylpropanoyl)transferase] S-(2-methylpropanoyl)dihydrolipoyllysine + Thiamin diphosphate (R07600, EC 1.2.4.4). Catalysed by 2-oxoisovalerate dehydrogenase E1 component subunit alpha: Amir_5003, Amir_6983; 2-oxoisovalerate dehydrogenase E1 component subunit beta: Amir_5002, Amir_6982.
* Links Thiamin diphosphate + 4-Methyl-2-oxopentanoate and 3-Methyl-1-hydroxybutyl-ThPP. 4-Methyl-2-oxopentanoate + Thiamin diphosphate <=> 3-Methyl-1-hydroxybutyl-ThPP + CO2 (R07601, EC 1.2.4.4). Catalysed by 2-oxoisovalerate dehydrogenase E1 component subunit alpha: Amir_5003, Amir_6983; 2-oxoisovalerate dehydrogenase E1 component subunit beta: Amir_5002, Amir_6982.
* Links 3-Methyl-1-hydroxybutyl-ThPP + Enzyme N6-(lipoyl)lysine and Thiamin diphosphate + [Dihydrolipoyllysine-residue (2-methylpropanoyl)transferase] S-(3-methylbutanoyl)dihydrolipoyllysine. 3-Methyl-1-hydroxybutyl-ThPP + Enzyme N6-(lipoyl)lysine <=> [Dihydrolipoyllysine-residue (2-methylpropanoyl)transferase] S-(3-methylbutanoyl)dihydrolipoyllysine + Thiamin diphosphate (R07602, EC 1.2.4.4). Catalysed by 2-oxoisovalerate dehydrogenase E1 component subunit alpha: Amir_5003, Amir_6983; 2-oxoisovalerate dehydrogenase E1 component subunit beta: Amir_5002, Amir_6982.
* Links Thiamin diphosphate + (S)-3-Methyl-2-oxopentanoic acid and 2-Methyl-1-hydroxybutyl-ThPP. (S)-3-Methyl-2-oxopentanoic acid + Thiamin diphosphate <=> 2-Methyl-1-hydroxybutyl-ThPP + CO2 (R07603, EC 1.2.4.4). Catalysed by 2-oxoisovalerate dehydrogenase E1 component subunit alpha: Amir_5003, Amir_6983; 2-oxoisovalerate dehydrogenase E1 component subunit beta: Amir_5002, Amir_6982.
* Links 2-Methyl-1-hydroxybutyl-ThPP + Enzyme N6-(lipoyl)lysine and Thiamin diphosphate + [Dihydrolipoyllysine-residue (2-methylpropanoyl)transferase] S-(2-methylbutanoyl)dihydrolipoyllysine. 2-Methyl-1-hydroxybutyl-ThPP + Enzyme N6-(lipoyl)lysine <=> [Dihydrolipoyllysine-residue (2-methylpropanoyl)transferase] S-(2-methylbutanoyl)dihydrolipoyllysine + Thiamin diphosphate (R07604, EC 1.2.4.4). Catalysed by 2-oxoisovalerate dehydrogenase E1 component subunit alpha: Amir_5003, Amir_6983; 2-oxoisovalerate dehydrogenase E1 component subunit beta: Amir_5002, Amir_6982.
* [Dihydrolipoyllysine-residue succinyltransferase] S-succinyldihydrolipoyllysine => Succinyl-CoA + Enzyme N6-(dihydrolipoyl)lysine. Succinyl-CoA + Enzyme N6-(dihydrolipoyl)lysine <=> CoA + [Dihydrolipoyllysine-residue succinyltransferase] S-succinyldihydrolipoyllysine (R02570, EC 2.3.1.61). Catalysed by multifunctional 2-oxoglutarate metabolism enzyme: Amir_6253.

Modules complete in this genome:
* Glycine cleavage system (M00621)
* Pyruvate oxidation, pyruvate => acetyl-CoA (M00307)
* Lipoic acid biosynthesis, plants and bacteria, octanoyl-ACP => dihydrolipoyl-E2/H (M00881)
